Propanoate metabolism in Thermococcus kodakarensis KOD1
Subsystem of KBase model GCF_000009965.1, a genome-scale metabolic model of Thermococcus kodakarensis KOD1. It holds 3 reactions and 7 genes.
The model file names no subsystems; reactions are grouped by the subsystem or pathway that their identifiers have in BiGG, VMH, KEGG or MetaCyc, so a group may be only a fragment of its pathway.

1. (S)-methylmalonyl-CoA carboxy-lyase (propanoyl-CoA-forming), EC 4.1.1.41, 4.1.1.94, 7.2.4.3
   H+ + D-methylmalonyl-CoA → CO2 + Propionyl-CoA  (cytosol)
   Genes: TK_RS08110 or TK_RS08095

2. propanoyl-CoA:formate C-propanoyltransferase, EC 2.3.1.-, 2.3.1.54
   CoA + 2-Oxobutyrate ⇌ Formate + Propionyl-CoA  (cytosol)
   Genes: hypD

3. Propanoate:CoA ligase (ADP-forming), EC 6.2.1.13
   ATP + CoA + Propionate ⇌ ADP + Phosphate + Propionyl-CoA  (cytosol)
   Genes: TK_RS02295 and TK_RS00680 and TK_RS04640 and acs

Genes: TK_RS08110, TK_RS08095, hypD, TK_RS02295, TK_RS00680, TK_RS04640, acs